A KEGG organism pathway
Organism: Mediterraneibacter flintii 13CB18C
The steps and any description are KEGG's general ones. This genome's genes are matched to them by orthology.
Only part of this genome's gene assignments is listed here.

Reactions
- 3-(Imidazol-4-yl)-2-oxopropyl phosphate <=> L-Histidinol phosphate. L-Histidinol phosphate + 2-Oxoglutarate <=> 3-(Imidazol-4-yl)-2-oxopropyl phosphate + L-Glutamate (R03243, EC 2.6.1.9). Catalysed by histidinol-phosphate aminotransferase: hisC (Meflin_14870).

This pathway is Histidine metabolism - Mediterraneibacter flintii 13CB18C.
KEGG pathway mfln00340
Class: Metabolism > Amino acid metabolism
